A KEGG organism pathway
Organism: Lysinibacillus sp. B2A1 (Prokaryotes > Bacteria > Bacilli > Lysinibacillus)
Genes are placed on KEGG's reference pathway by orthology. The organism may not use every step.

[Reactions]
  3-Oxo-OPC8-CoA => OPC6-CoA. OPC6-CoA + Acetyl-CoA <=> CoA + 3-Oxo-OPC8-CoA (R07891, EC 2.3.1.16). Catalysed by acetyl-CoA acyltransferase: C3943_08555, C3943_21425.
  3-Oxo-OPC6-CoA => OPC4-CoA. OPC4-CoA + Acetyl-CoA <=> CoA + 3-Oxo-OPC6-CoA (R07895, EC 2.3.1.16). Catalysed by acetyl-CoA acyltransferase: C3943_08555, C3943_21425.
  3-Oxo-OPC4-CoA => (+)-7-Isojasmonic acid CoA. (+)-7-Isojasmonic acid CoA + Acetyl-CoA <=> CoA + 3-Oxo-OPC4-CoA (R07899, EC 2.3.1.16). Catalysed by acetyl-CoA acyltransferase: C3943_08555, C3943_21425.

Name of this pathway: alpha-Linolenic acid metabolism - Lysinibacillus sp. B2A1
KEGG pathway lyb00592
Class: Metabolism > Lipid metabolism
